Organism: Homo sapiens

Components:
ARHGAP42 (Rho GTPase-activating protein 42, UniProt A6NI28)
GCH1 (GTP cyclohydrolase 1, UniProt P30793)

hu.MAP: huMAP3_02870.1
Evidence: machine learning method evidence used in automatic assertion (ECO:0008004)

Complex: Predicted complex ARHGAP42-GCH1
Complex Portal accession: CPX-24003